# Amino sugar and nucleotide sugar metabolism - Erythrobacter aureus
KEGG pathway err00520
Organism: Erythrobacter aureus (Prokaryotes > Bacteria > Alphaproteobacteria > Erythrobacter)
Projected from a reference pathway through KEGG orthologs, so not all of it need apply to this organism.
Only part of this genome's gene assignments is listed here.
Class: Metabolism > Glycan biosynthesis and metabolism

UDP-MurNAc biosynthesis, Fru-6P => UDP-MurNAc (module M00995, complete in this genome)
Step 1: D-Fructose 6-phosphate => D-Glucosamine 6-phosphate. L-Glutamine + D-Fructose 6-phosphate <=> L-Glutamate + D-Glucosamine 6-phosphate (R00768, EC 2.6.1.16). Catalysed by glutamine---fructose-6-phosphate transaminase (isomerizing): glmS (DVR09_06820), DVR09_14120.
Step 2: D-Glucosamine 6-phosphate <=> alpha-D-Glucosamine 1-phosphate. alpha-D-Glucosamine 1-phosphate <=> D-Glucosamine 6-phosphate (R02060, EC 5.4.2.10). Catalysed by phosphoglucosamine mutase: DVR09_14340.
Step 3: alpha-D-Glucosamine 1-phosphate => N-Acetyl-alpha-D-glucosamine 1-phosphate. Acetyl-CoA + alpha-D-Glucosamine 1-phosphate <=> CoA + N-Acetyl-alpha-D-glucosamine 1-phosphate (R05332, EC 2.3.1.157). Catalysed by bifunctional UDP-N-acetylglucosamine pyrophosphorylase / glucosamine-1-phosphate N-acetyltransferase: DVR09_12630.
Step 4: N-Acetyl-alpha-D-glucosamine 1-phosphate => UDP-N-acetyl-alpha-D-glucosamine. UTP + N-Acetyl-alpha-D-glucosamine 1-phosphate <=> Diphosphate + UDP-N-acetyl-alpha-D-glucosamine (R00416, EC 2.7.7.23). Catalysed by bifunctional UDP-N-acetylglucosamine pyrophosphorylase / glucosamine-1-phosphate N-acetyltransferase: DVR09_12630.
Step 5: UDP-N-acetyl-alpha-D-glucosamine => UDP-N-acetyl-3-(1-carboxyvinyl)-D-glucosamine. Phosphoenolpyruvate + UDP-N-acetyl-alpha-D-glucosamine <=> UDP-N-acetyl-3-(1-carboxyvinyl)-D-glucosamine + Orthophosphate (R00660, EC 2.5.1.7). Catalysed by UDP-N-acetylglucosamine 1-carboxyvinyltransferase: murA (DVR09_01815).
Step 6: UDP-N-acetyl-3-(1-carboxyvinyl)-D-glucosamine => UDP-N-acetylmuramate. UDP-N-acetylmuramate + NAD+ <=> UDP-N-acetyl-3-(1-carboxyvinyl)-D-glucosamine + NADH + H+ (R03191, EC 1.3.1.98). Catalysed by UDP-N-acetylmuramate dehydrogenase: DVR09_06340. Alternatively: UDP-N-acetylmuramate + NADP+ <=> UDP-N-acetyl-3-(1-carboxyvinyl)-D-glucosamine + NADPH + H+ (R03192, EC 1.3.1.98). Catalysed by UDP-N-acetylmuramate dehydrogenase: DVR09_06340.

GDP-Man biosynthesis, Fru-6P => GDP-Man (module M01000, complete in this genome)
Step 1: D-Fructose 6-phosphate <=> D-Mannose 6-phosphate. D-Mannose 6-phosphate <=> D-Fructose 6-phosphate (R00772, EC 5.3.1.8). Catalysed by mannose-6-phosphate isomerase: DVR09_11265.
Step 2: D-Mannose 6-phosphate <=> D-Mannose 1-phosphate (R01818, EC 5.4.2.8). Catalysed by phosphomannomutase: DVR09_03235.
Step 3: D-Mannose 1-phosphate <=> GDP-mannose. GTP + D-Mannose 1-phosphate <=> Diphosphate + GDP-mannose (R00885, EC 2.7.7.13). Catalysed by mannose-1-phosphate guanylyltransferase: DVR09_11260.

UDP-GlcA/GalA biosynthesis, UDP-Glc => UDP-GlcA => UDP-GalA (module M00999, complete in this genome)
Step 1: UDP-glucose => UDP-glucuronate. UDP-glucose + H2O + 2 NAD+ <=> UDP-glucuronate + 2 NADH + 2 H+ (R00286, EC 1.1.1.22). Catalysed by UDPglucose 6-dehydrogenase: DVR09_11455.
Step 2: UDP-glucuronate <=> UDP-D-galacturonate (R01385, EC 5.1.3.6). Catalysed by UDP-glucuronate 4-epimerase: DVR09_11450.

UDP-Glc biosynthesis, Glc => UDP-Glc (module M00549, partly present)
Step 1: alpha-D-Glucose => alpha-D-Glucose 6-phosphate. ATP + alpha-D-Glucose <=> ADP + alpha-D-Glucose 6-phosphate (R01786, EC 2.7.1.2). Catalysed by glucokinase: glk (DVR09_05255), DVR09_14110.
Step 2: alpha-D-Glucose 6-phosphate <=> D-Glucose 1-phosphate. Reaction R00959.
Step 3: D-Glucose 1-phosphate <=> UDP-glucose. UTP + D-Glucose 1-phosphate <=> Diphosphate + UDP-glucose (R00289, EC 2.7.7.9). Catalysed by UTP--glucose-1-phosphate uridylyltransferase: galU (DVR09_01820).

UDP-MurNAc biosynthesis, anhMurNAc => UDP-MurNAc (module M00996, partly present)
Step 1: 1,6-Anhydro-N-acetyl-beta-muramate => N-Acetylmuramic acid 6-phosphate. Reaction R12755.
Step 2: N-Acetylmuramic acid 6-phosphate => N-Acetylmuramate. Reaction R11785.
Step 3: N-Acetylmuramate => N-Acetylmuramic acid alpha-1-phosphate. N-Acetylmuramate + ATP <=> N-Acetylmuramic acid alpha-1-phosphate + ADP (R11024, EC 2.7.1.221). Catalysed by N-acetylmuramate 1-kinase: DVR09_08700.
Step 4: N-Acetylmuramic acid alpha-1-phosphate => UDP-N-acetylmuramate. N-Acetylmuramic acid alpha-1-phosphate + UTP <=> UDP-N-acetylmuramate + Diphosphate (R11025, EC 2.7.7.99). Catalysed by N-acetyl-alpha-D-muramate 1-phosphate uridylyltransferase: DVR09_08705.

Further reactions
- UDP-glucose <=> UDP-alpha-D-galactose (R00291, EC 5.1.3.2). Catalysed by UDP-glucose 4-epimerase: galE (DVR09_04470).
- UDP-N-acetyl-alpha-D-glucosamine <=> UDP-N-acetyl-D-mannosamine (R00420, EC 5.1.3.14). Catalysed by UDP-N-acetylglucosamine 2-epimerase (non-hydrolysing): DVR09_02960.
- Chitin => N-Acetyl-D-glucosamine. Chitin + H2O <=> N-Acetyl-D-glucosamine + Chitin (R01206, EC 3.2.1.14). Catalysed by chitinase: DVR09_04600.
- N-Acetyl-D-glucosamine 6-phosphate => D-Glucosamine 6-phosphate. N-Acetyl-D-glucosamine 6-phosphate + H2O <=> D-Glucosamine 6-phosphate + Acetate (R02059, EC 3.5.1.25). Catalysed by N-acetylglucosamine-6-phosphate deacetylase: nagA (DVR09_14115).
- N-Acetyl-D-glucosamine => N-Acetyl-alpha-D-glucosamine 1-phosphate. N-Acetyl-D-glucosamine + ATP <=> N-Acetyl-alpha-D-glucosamine 1-phosphate + ADP (R08968, EC 2.7.1.162, 2.7.1.-). Catalysed by N-acetylmuramate 1-kinase: DVR09_08700.
- Chitin => Chitobiose. Chitin + H2O <=> Chitobiose + Chitin (R02334, EC 3.2.1.14). Catalysed by chitinase: DVR09_04600.
- Chitobiose => N-Acetyl-D-glucosamine. Chitobiose + H2O <=> 2 N-Acetyl-D-glucosamine (R00022, EC 3.2.1.52). Catalysed by beta-N-acetylhexosaminidase: DVR09_06130.
- alpha-D-Glucose 6-phosphate <=> beta-D-Fructose 6-phosphate (R02740, EC 5.3.1.9). Catalysed by glucose-6-phosphate isomerase: DVR09_12075.
- alpha-D-Glucose 6-phosphate <=> D-Fructose 6-phosphate (R13199, EC 5.3.1.9). Catalysed by glucose-6-phosphate isomerase: DVR09_12075.
- D-Mannose => D-Mannose 6-phosphate. Protein N(pi)-phospho-L-histidine + D-Mannose <=> Protein histidine + D-Mannose 6-phosphate (R02630, EC 2.7.1.191). Catalysed by mannose PTS system EIIA component: DVR09_06570.

Modules complete in this genome
- UDP-GlcNAc biosynthesis, prokaryotes, Fru-6P => UDP-GlcNAc (M00909)
- UDP-MurNAc biosynthesis, Fru-6P => UDP-MurNAc (M00995)
- UDP-GlcA/GalA biosynthesis, UDP-Glc => UDP-GlcA => UDP-GalA (M00999)
- GDP-Man biosynthesis, Fru-6P => GDP-Man (M01000)
